Organism: Chara braunii
Source: MapMan bin assignment (PLAZA 5.0)

Genes assigned to this bin (1):
- CBR_g32188

MapMan bin: Cell cycle organisation > germline development > male germ cell division > regulatory factor (DUO3)
Identifier: 13.7.1.3
Parent bin: Cell cycle organisation > germline development > male germ cell division
